Organism: Spirosoma endophyticum. Proteins placed by automatic annotation (unreviewed entries).

Sub-pathway: 4-methyl-5-(2-phosphoethyl)-thiazole from 5-(2-hydroxyethyl)-4-methylthiazole
Step 1 of 1: hydroxyethylthiazole kinase (EC 2.7.1.50). Genes: thiM (SAMN05216167_101399, A0A1I1G7S6)
  5-(2-hydroxyethyl)-4-methylthiazole + ATP = 4-methyl-5-(2-phosphooxyethyl)-thiazole + ADP + H(+) [RHEA:24212]

Sub-pathway: thiamine phosphate from 4-amino-2-methyl-5-diphosphomethylpyrimidine and 4-methyl-5-(2-phosphoethyl)-thiazole
Step 1 of 1: thiamine phosphate synthase (EC 2.5.1.3). Genes: thiE (SAMN05216167_101400, A0A1I1G7V0)
  4-methyl-5-(2-phosphooxyethyl)-thiazole + 4-amino-2-methyl-5-(diphosphooxymethyl)pyrimidine + H(+) = thiamine phosphate + diphosphate [RHEA:22328]
  2-(2-carboxy-4-methylthiazol-5-yl)ethyl phosphate + 4-amino-2-methyl-5-(diphosphooxymethyl)pyrimidine + 2 H(+) = thiamine phosphate + CO2 + diphosphate [RHEA:47848]
  2-[(2R,5Z)-2-carboxy-4-methylthiazol-5(2H)-ylidene]ethyl phosphate + 4-amino-2-methyl-5-(diphosphooxymethyl)pyrimidine + 2 H(+) = thiamine phosphate + CO2 + diphosphate [RHEA:47844]

Sub-pathway: thiamine diphosphate from thiamine phosphate
Step 1 of 1: thiamine-phosphate kinase (EC 2.7.4.16). Genes: thiL (SAMN05216167_109168, A0A1I1X482)
  thiamine phosphate + ATP = thiamine diphosphate + ADP [RHEA:15913]

Not placed at a step:
Member: aminopyrimidine aminohydrolase (EC 3.5.99.2). Genes: SAMN05216167_101402 (A0A1I1G867)
  4-amino-5-aminomethyl-2-methylpyrimidine + H2O = 4-amino-5-hydroxymethyl-2-methylpyrimidine + NH4(+) [RHEA:31799]
  thiamine + H2O = 5-(2-hydroxyethyl)-4-methylthiazole + 4-amino-5-hydroxymethyl-2-methylpyrimidine + H(+) [RHEA:17509]

Pathway: thiamine diphosphate biosynthesis (cofactor biosynthesis) in Spirosoma endophyticum.
